Organism: Kitasatospora setae KM-6054. Proteins placed by automatic annotation (unreviewed entries).

Sub-pathway: ppGpp from GTP
Step 1 of 2: GTP diphosphokinase (EC 2.7.6.5). Genes: relA (KSE_14380, E4N7T5)
  GTP + ATP = guanosine 3'-diphosphate 5'-triphosphate + AMP [RHEA:22088]

Pathway: ppGpp biosynthesis (purine metabolism) in Kitasatospora setae KM-6054.
